superpathway of phylloquinol biosynthesis

Organism: Miscanthus sinensis
Source: MsinensisCyc enzyme list, placed on PMN pathways by enzyme name (computationally predicted pathway/genome database)

Reactions in order:
[geranylgeranyl diphosphate biosynthesis]
1. (2E,6E)-farnesyl diphosphate + 3-methylbut-3-en-1-yl diphosphate => geranylgeranyl diphosphate + diphosphate (EC 2.5.1.29; FARNESYLTRANSTRANSFERASE-RXN)
   enzyme: geranylgeranyl diphosphate synthase, encoded by Misin07G435900, Misin16G219500, Misin08G234300, Misin06G093800, MisinT259600, Misin05G089400, Misin04G333300, Misin03G312800, Misin17G221800, Misin06G246500, Misin17G256800
[phytyl diphosphate biosynthesis]
2. geranylgeranyl diphosphate + NADPH + H+ => dihydrogeranylgeranyl diphosphate + NADP+ (EC 1.3.1; RXN-7658)
   enzyme: geranylgeranyl diphosphate reductase, encoded by Misin08G270400, Misin07G481400, Misin05G121000
3. dihydrogeranylgeranyl diphosphate + NADPH + H+ => tetrahydrogeranylgeranyl diphosphate + NADP+ (EC 1.3.1; RXN-7659)
   enzyme: dihydrogeranylgeranyl diphosphate reductase, encoded by Misin08G270400, Misin07G481400, Misin05G121000
4. tetrahydrogeranylgeranyl diphosphate + NADPH + H+ => phytyl diphosphate + NADP+ (EC 1.3.1; RXN-7660)
   enzyme: tetrahydrogeranylgeranyl diphosphate reductase, encoded by Misin08G270400, Misin07G481400, Misin05G121000
[2-carboxy-1,4-naphthoquinol biosynthesis]
5. chorismate => isochorismate (EC 5.4.4.2; ISOCHORSYN-RXN)
   enzyme: isochorismate synthase, encoded by Misin04G167700, Misin03G148800
6. H+ + isochorismate + 2-oxoglutarate => (1R,2S,5S,6S)-2-succinyl-5-enolpyruvyl-6-hydroxycyclohex-3-ene-1-carboxylate + CO2 (EC 2.2.1.9; 2.5.1.64-RXN)
   enzyme: 2-succinyl-5-enolpyruvyl-6-hydroxy-3-cyclohexene-1-carboxylate synthase, encoded by Misin07G384300, Misin07G384400, Misin08G180000, Misin07G384200
7. (1R,2S,5S,6S)-2-succinyl-5-enolpyruvyl-6-hydroxycyclohex-3-ene-1-carboxylate => (1R,6R)-6-hydroxy-2-succinylcyclohexa-2,4-diene-1-carboxylate + pyruvate (EC 4.2.99.20; RXN-9310)
   enzyme: (1R,6R)-2-succinyl-6-hydroxy-2,4-cyclohexadiene-1-carboxylate synthase, encoded by Misin07G384300, Misin07G384400, Misin08G180000, Misin06G350100, Misin07G384200
8. (1R,6R)-6-hydroxy-2-succinylcyclohexa-2,4-diene-1-carboxylate => 2-succinylbenzoate + H2O (EC 4.2.1.113; O-SUCCINYLBENZOATE-COA-SYN-RXN)
   enzyme: o-succinylbenzoate synthase, encoded by Misin07G384300, Misin07G384400, Misin08G180000, Misin07G384200
9. 2-succinylbenzoate + coenzyme A + ATP => 4-(2'-carboxyphenyl)-4-oxobutyryl-CoA + AMP + diphosphate (EC 6.2.1.26; O-SUCCINYLBENZOATE-COA-LIG-RXN)
   no enzyme is linked to this step in the database
10. H+ + 4-(2'-carboxyphenyl)-4-oxobutyryl-CoA => 1,4-dihydroxy-2-naphthoyl-CoA + H2O (EC 4.1.3.36; NAPHTHOATE-SYN-RXN)
   enzyme: 1,4-dihydroxy-2-naphthoyl-CoA synthase, encoded by Misin05G225800, MisinT402200, MisinT402400, MisinT254800, Misin07G042000
11. 1,4-dihydroxy-2-naphthoyl-CoA + H2O => H+ + 1,4-dihydroxy-2-naphthoate + coenzyme A (EC 3.1.2.28; RXN-9311)
   enzyme: 1,4-dihydroxy-2-naphthoyl-CoA hydrolase, encoded by Misin07G384300, Misin16G145200, Misin07G384400, Misin08G180000, Misin15G207100, Misin01G121000, Misin17G179500, Misin17G038500, Misin17G038400, Misin07G384200
[phylloquinol biosynthesis]
12. 1,4-dihydroxy-2-naphthoate + an oxidized electron carrier => 2-carboxy-1,4-naphthoquinone + a reduced two electron carrier (RXN-17066)
   no enzyme is linked to this step in the database
13. 2-carboxy-1,4-naphthoquinone + phytyl diphosphate + H+ => demethylphylloquinone + diphosphate + CO2 (EC 2.5.1.130; RXN-7568)
   enzyme: 1,4-dihydroxy-2-naphthoate phytyltransferase, encoded by Misin02G449100, Misin01G453200
14. demethylphylloquinone + NADPH + H+ => demethylphylloquinol + NADP+ (EC 1.6.5.12; RXN-17007)
   enzyme: demethylphylloquinone dehydrogenase, encoded by Misin19G091500, Misin09G036100, Misin18G093000
15. S-adenosyl-L-methionine + demethylphylloquinol => phylloquinol + S-adenosyl-L-homocysteine + H+ (EC 2.1.1.329; RXN-7569)
   enzyme: demethylphylloquinol methyltransferase, encoded by Misin12G142700, Misin11G136300

Genes (39): Misin07G435900, Misin16G219500, Misin08G234300, Misin06G093800, MisinT259600, Misin05G089400, Misin04G333300, Misin03G312800, Misin17G221800, Misin06G246500, Misin17G256800, Misin08G270400, Misin07G481400, Misin05G121000, Misin04G167700, Misin03G148800, Misin07G384300, Misin07G384400, Misin08G180000, Misin07G384200, Misin06G350100, Misin05G225800, MisinT402200, MisinT402400, MisinT254800, Misin07G042000, Misin16G145200, Misin15G207100, Misin01G121000, Misin17G179500, Misin17G038500, Misin17G038400, Misin02G449100, Misin01G453200, Misin19G091500, Misin09G036100, Misin18G093000, Misin12G142700, Misin11G136300

Identifier: PWY-5863
Synonyms: superpathway of phylloquinone biosynthesis
Pathway class: Phylloquinol Biosynthesis
Sub-pathways: geranylgeranyl diphosphate biosynthesis; phytyl diphosphate biosynthesis; 2-carboxy-1,4-naphthoquinol biosynthesis; phylloquinol biosynthesis
Linked pathways: (2E,6E)-farnesyl diphosphate -> trans, trans-farnesyl diphosphate biosynthesis; chorismate -> chorismate biosynthesis I

Summary (from the reference record of this pathway):
General Background: Phylloquinone (vitamin K1, 2-methyl-3-phytyl-1,4-naphthoquinone) acts as the electron transfer cofactor A1 of photosystem I (PS I) in higher plants and cyanobacteria. In non-photosynthetic microbes the very similar compound a menaquinone plays an essential role in several anaerobic electron transport systems [PMID 8626063]. The chemical structure of menaquinone (vitamin K2) exhibits a partly unsaturated side chain consisting most often 7 prenyl units, whereas phylloquinone consists of a mostly saturated phytyl side chain of 4 units [PMID 15686525]. The biosynthesis of phylloquinone was studied in detail in the cyanobacterium Synechocystis sp. PCC 6803 and the genes encoding enzymes of this pathway were identified by comparison with genes encoding enzymes of the menaquinone biosynthetic pathway in Escherichia coli (see menaquinol-8 biosynthesis) [PMID 8626063]. With the isolation and functional confirmation of the homolog genes in Synechocystis encoding for MONOMER-13822, MONOMER-13896 [PMID 10722690], demethylphylloquinol methyltransferase [PMID 11772039], MONOMER-13897 and O-succinylbenzoate synthase, most of the enzymatic steps of the phylloquinone bisoynthesis have been determined and proven to be highly identical with those in the menaquinone biosynthesis. The biosynthesis of certain components of the multienzyme complex PS I (such as phylloquinone) in cyanobacteria and plants have been found to follow analogous routes, including corresponding enzymatic activities, reflecting the phylogenetic origin of PS I in photosynthetic microbes. About this Pathway: The enzymatic steps involved in the biosynthesis of phylloquinone in cyanobacteria and plants are almost identical to the biosynthetic route leading to the microbial complement menaquinone. The discernible step between phylloquinone and menaquinone biosynthesis is the prenylation of 1,4-dihydroxy-2-naphthoate (DHNA). The DHNA phytyltransferase catalyzes the attachment of a C-20 phytyl side chain leading to demethylphylloquinone [PMID 15686525], whereas microbial DHNA prenyltransferases attache a multiprenyl side chain, forming demethylmenaquinones. The length of the side chain varies among different species. It has been found that phylloquinone is not absolutely required for efficient electron transfer in PS I [PMID 10722690]. At least in Synechocystis sp. PCC 6803, benzoquinones such as plastoquinone-9, which usually act as secondary electron acceptors in PS II [PMID 11470786, 15681848], can efficiently replace phylloquinone in the A1-site of PS I as a one-electron cofactor. However, as shown in both Arabidopsis and Synechocystis sp. PCC 6803 mutants, the deficiency of phylloquinone causes distortions in the thylakoid structure of chloroplasts, decreases the content of PS I, and affects the functionality of PS II [PMID 15686525].
